One subsystem of Path2Models BMID000000142791, a genome-scale metabolic model of Natrinema sp. (strain J7-2): 2 reactions and 1 gene.
The model assigns no subsystems; reactions are grouped by the KEGG pathway of their KEGG reaction, so a group may be only a fragment of its pathway. Arrows are two-way because the pipeline did not curate directions.

1. sn-glycerol-3-phosphate phosphohydrolase, EC 3.1.3.21
   H2O + sn-glycerol 3-phosphate(2-) ⇌ alditol + phosphate  (intracellular)
   Genes: NJ7G_1713

2. ATP:glycerol 3-phosphotransferase, EC 2.7.1.30
   H(+) + sn-glycerol 3-phosphate(2-) + ADP ⇌ ATP + alditol  (intracellular)
   Genes: NJ7G_1713

Subsystem: Glycerolipid metabolism